A KEGG organism pathway
Organism: Mahella australiensis (Prokaryotes > Bacteria > Clostridia > Mahella)
Genes are placed on KEGG's reference pathway by orthology. The organism may not use every step.

Genes
- Mahau_2559: ribosomal protein S1 [K02945]
- Mahau_1914: SSU ribosomal protein S2P [K02967]
- Mahau_2150: SSU ribosomal protein S3P [K02982]
- Mahau_2128: SSU ribosomal protein S4P [K02986]
- Mahau_2139: SSU ribosomal protein S5P [K02988]
- Mahau_2627: SSU ribosomal protein S6P [K02990]
- Mahau_2160: SSU ribosomal protein S7P [K02992]
- Mahau_2142: SSU ribosomal protein S8P [K02994]
- Mahau_1893: SSU ribosomal protein S9P [K02996]
- Mahau_2157: SSU ribosomal protein S10P [K02946]
- Mahau_2129: SSU ribosomal protein S11P [K02948]
- Mahau_2161: SSU ribosomal protein S12P [K02950]
- Mahau_2130: SSU ribosomal protein S13P [K02952]
- Mahau_2143: ribosomal protein S14 [K02954]
- Mahau_1040: SSU ribosomal protein S15P [K02956]
- Mahau_1057: SSU ribosomal protein S16P [K02959]
- Mahau_2147: SSU ribosomal protein S17P [K02961]
- Mahau_2625: SSU ribosomal protein S18P [K02963]
- Mahau_2152: SSU ribosomal protein S19P [K02965]
- Mahau_1666: SSU ribosomal protein S20P [K02968]
- Mahau_1933: SSU ribosomal protein S21P [K02970]
- Mahau_2167: ribosomal protein L1 [K02863]
- Mahau_2153: LSU ribosomal protein L2P [K02886]
- Mahau_2156: LSU ribosomal protein L3P [K02906]
- Mahau_2155: LSU ribosomal protein L4P [K02926]
- Mahau_2144: LSU ribosomal protein L5P [K02931]
- Mahau_2141: LSU ribosomal protein L6P [K02933]
- Mahau_2165: LSU ribosomal protein L12P [K02935]
- Mahau_2621: LSU ribosomal protein L9P [K02939]
- Mahau_2166: LSU ribosomal protein L10P [K02864]
- Mahau_2168: LSU ribosomal protein L11P [K02867]
- Mahau_1894: LSU ribosomal protein L13P [K02871]
- Mahau_2146: LSU ribosomal protein L14P [K02874]
- Mahau_2137: LSU ribosomal protein L15P [K02876]
- Mahau_2149: LSU ribosomal protein L16P [K02878]
- Mahau_2126: ribosomal protein L17 [K02879]
- Mahau_2140: LSU ribosomal protein L18P [K02881]
- Mahau_1061: LSU ribosomal protein L19P [K02884]
- Mahau_0612: LSU ribosomal protein L20P [K02887]
- Mahau_1513: LSU ribosomal protein L21P [K02888]
- Mahau_2151: LSU ribosomal protein L22P [K02890]
- Mahau_2154: LSU ribosomal protein L23P [K02892]
- Mahau_2145: LSU ribosomal protein L24P [K02895]
- Mahau_1693: ribosomal 5S rRNA E-loop binding protein Ctc/L25/TL5 [K02897]
- Mahau_1511: LSU ribosomal protein L27P [K02899]
- Mahau_0994: LSU ribosomal protein L28P [K02902]
- Mahau_2148: LSU ribosomal protein L29P [K02904]
- Mahau_2138: LSU ribosomal protein L30P [K02907]
- Mahau_0239: LSU ribosomal protein L31P [K02909]
- Mahau_1697: LSU ribosomal protein L32P [K02911]
- Mahau_2171: LSU ribosomal protein L33P [K02913]
- Mahau_2967: LSU ribosomal protein L34P [K02914]
- Mahau_0611: LSU ribosomal protein L35P [K02916]
- Mahau_2131: LSU ribosomal protein L36P [K02919]
- Mahau_2162: LSU ribosomal protein L7AE [K07590]
- Mahau_R0006: 16S ribosomal RNA [K01977]
- Mahau_R0016: 16S ribosomal RNA [K01977]
- Mahau_R0043: 16S ribosomal RNA [K01977]
- Mahau_R0007: 23S ribosomal RNA [K01980]
- Mahau_R0017: 23S ribosomal RNA [K01980]
- Mahau_R0040: 23S ribosomal RNA [K01980]
- Mahau_R0008: 5S ribosomal RNA [K01985]
- Mahau_R0039: 5S ribosomal RNA [K01985]
- Mahau_R0018: 5S ribosomal RNA [K01985]

This pathway is Ribosome - Mahella australiensis.
KEGG pathway mas03010
Class: Genetic Information Processing > Translation
